A KEGG organism pathway
Organism: Geobacillus thermodenitrificans (Prokaryotes > Bacteria > Bacilli > Geobacillus)
Genes are placed on KEGG's reference pathway by orthology. The organism may not use every step.

Genes:
  GTNG_2104: Endonuclease III [K10773; EC 3.2.2.-, 4.2.99.18]
  GTNG_3369: Uracil-DNA glycosylase [K03648; EC 3.2.2.27]
  GTNG_0468: A/G-specific adenine DNA glycosylase [K03575; EC 3.2.2.31]
  GTNG_2653: Formamidopyrimidine-DNA glycosidase [K10563; EC 3.2.2.23, 4.2.99.18]
  GTNG_0400: DNA-3-methyladenine glycosylase II [K01247; EC 3.2.2.21]
  GTNG_2411: Endonuclease IV [K01151; EC 3.1.21.2]
  GTNG_2654: DNA polymerase I [K02335; EC 2.7.7.7]
  GTNG_2511: Single-strand DNA-specific exonuclease [K07462; EC 3.1.-.-]
  GTNG_0256: DNA ligase [K01972; EC 6.5.1.2]

Name of this pathway: Base excision repair - Geobacillus thermodenitrificans
KEGG pathway gtn03410
Class: Genetic Information Processing > Replication and repair

Base excision repair (BER) is the predominant DNA damage repair pathway for the processing of small base lesions, derived from oxidation and alkylation damages. BER is normally defined as DNA repair initiated by lesion-specific DNA glycosylases and completed by either of the two sub-pathways: short-patch BER where only one nucleotide is replaced and long-patch BER where 2-13 nucleotides are replaced. Each sub-pathway of BER relies on the formation of protein complexes that assemble at the site of the DNA lesion and facilitate repair in a coordinated fashion. This process of complex formation appears to provide an increase in specificity and efficiency to the BER pathway, thereby facilitating the maintenance of genome integrity by preventing the accumulation of highly toxic repair intermediates.
